EMBL GEMs Tropicibacter naphthalenivorans DSM 19561: Fatty Acid Degradation
Organism: Tropicibacter naphthalenivorans DSM 19561
3 reactions and 4 genes.
The model file names no subsystems; reactions are grouped by the subsystem or pathway that their identifiers have in BiGG, VMH, KEGG or MetaCyc, so a group may be only a fragment of its pathway.

1. Acyl-CoA dehydrogenase (butanoyl-CoA) (ACOAD1), EC 1.3.99.2
   Crotonoyl-CoA + H+ + NADH -> Butanoyl-CoA + NAD+  (cytosol)
   Genes: WP_058246810.1 or WP_058248873.1

2. Acyl-CoA dehydrogenase (hexanoyl-CoA) (ACOAD2), EC 1.3.1.44
   H+ + Trans-Hex-2-enoyl-CoA + NADH -> Hexanoyl-CoA (n-C6:0CoA) + NAD+  (cytosol)
   Genes: WP_058246810.1 or WP_058248873.1

3. Fatty acid  CoA ligase  tetradecanoate (FACOAL140)
   ATP + CoA + Tetradecanoate (n-C14:0) -> AMP + Diphosphate + Tetradecanoyl-CoA (n-C14:0CoA)  (cytosol)
   Genes: WP_058245861.1 or WP_058246100.1